Organism: Erigeron canadensis
Source: MapMan bin assignment (PLAZA 5.0)

Genes assigned to this bin (8):
ECA232G2153, ECA233G4218, ECA236G1053, ECA234G3513, ECA233G2663, ECA233G1134, ECA233G4915, ECA238G0562

MapMan bin: Chromatin organisation > post-translational histone modification > histone lysine methylation > class-III histone methyltransferase (Trithorax)
Identifier: 12.3.3.4
Parent bin: Chromatin organisation > post-translational histone modification > histone lysine methylation
